MapMan bin: External stimuli response > pathogen > defense mechanisms > defensin activities
Species: Beta vulgaris subsp. vulgaris
Database: MapMan bin assignment (MapMan store resource 534)
Identifier: 26.9.3.2
Parent bin: External stimuli response > pathogen > defense mechanisms
Child terms with annotated genes: External stimuli response > pathogen > defense mechanisms > defensin activities > defensin (PDF1) (3); External stimuli response > pathogen > defense mechanisms > defensin activities > defensin (PDF2) (13)

External stimuli response > pathogen > defense mechanisms > defensin activities > defensin (PDF1) (3):
- bv3_050690_qnkw
- bv5_115800_yesy
- bv4_084100_eume

External stimuli response > pathogen > defense mechanisms > defensin activities > defensin (PDF2) (13):
- bv4_084090_emej
- bv5_115800_yesy
- bv3_050690_qnkw
- bv1_020530_anpy
- bv1_020540_ffkj
- bv4_084100_eume
- bv5_115780_eato
- bv5_115790_xndk
- bv5_115750_kuem
- bv5_115740_usof
- bv5_115760_amss
- bv3_050680_refk
- bv7_165350_zxxg
